Pathway: Purine metabolism - Latilactobacillus parasakei 5-91
KEGG pathway lpae00230
Organism: Latilactobacillus parasakei 5-91
The steps and any description are KEGG's general ones. This genome's genes are matched to them by orthology.
Only part of this genome's gene assignments is listed here.
Class: Metabolism > Nucleotide metabolism

Reactions:
- 5'-Phosphoribosyl-N-formylglycinamide => 2-(Formamido)-N1-(5'-phosphoribosyl)acetamidine. ATP + 5'-Phosphoribosyl-N-formylglycinamide + L-Glutamine + H2O <=> ADP + Orthophosphate + 2-(Formamido)-N1-(5'-phosphoribosyl)acetamidine + L-Glutamate (R04463, EC 6.3.5.3). Catalysed by phosphoribosylformylglycinamidine synthase subunit PurL: purL (ACPBEH_03825).
- 2-(Formamido)-N1-(5'-phosphoribosyl)acetamidine => Aminoimidazole ribotide. ATP + 2-(Formamido)-N1-(5'-phosphoribosyl)acetamidine <=> ADP + Orthophosphate + Aminoimidazole ribotide (R04208, EC 6.3.3.1). Catalysed by phosphoribosylformylglycinamidine cyclo-ligase: purM (ACPBEH_03815).
- Xanthosine 5'-phosphate => GMP. ATP + Xanthosine 5'-phosphate + Ammonia <=> AMP + Diphosphate + GMP (R01230, EC 6.3.5.2). Catalysed by GMP synthase (glutamine-hydrolysing): guaA (ACPBEH_07135).
- Xanthosine 5'-phosphate => GMP. ATP + Xanthosine 5'-phosphate + L-Glutamine + H2O <=> AMP + Diphosphate + GMP + L-Glutamate (R01231, EC 6.3.5.2). Catalysed by GMP synthase (glutamine-hydrolysing): guaA.
- Adenine => Hypoxanthine. Adenine + H2O <=> Hypoxanthine + Ammonia (R01244, EC 3.5.4.2). Catalysed by adenine deaminase: add (ACPBEH_07365).
- Hypoxanthine => IMP. IMP + Diphosphate <=> Hypoxanthine + 5-Phospho-alpha-D-ribose 1-diphosphate (R01132, EC 2.4.2.8). Catalysed by hypoxanthine phosphoribosyltransferase: hpt (ACPBEH_09345).
- Xanthine => Xanthosine 5'-phosphate. Xanthosine 5'-phosphate + Diphosphate <=> Xanthine + 5-Phospho-alpha-D-ribose 1-diphosphate (R02142, EC 2.4.2.8). Catalysed by hypoxanthine phosphoribosyltransferase: hpt.
- Guanine => GMP. GMP + Diphosphate <=> Guanine + 5-Phospho-alpha-D-ribose 1-diphosphate (R01229, EC 2.4.2.8). Catalysed by hypoxanthine phosphoribosyltransferase: hpt.

Modules complete in this genome:
- De novo purine biosynthesis, PRPP + glutamine => IMP (M00048)
